Organism: Theileria orientalis strain Shintoku. Proteins placed by automatic annotation (unreviewed entries).

Sub-pathway: succinate from succinyl-CoA (ligase route)
Step 1 of 1: succinate--CoA ligase (ADP-forming) (EC 6.2.1.5). Genes: TOT_040000930 (J4C937)
  succinate + ATP + CoA = succinyl-CoA + ADP + phosphate [RHEA:17661]

Sub-pathway: fumarate from succinate (eukaryal route)
Step 1 of 1: succinate dehydrogenase (EC 1.3.5.1). Genes: TOT_010000196 (J7M8D2)
  a quinone + succinate = fumarate + a quinol [RHEA:40523]

Not placed at a step:
Member: L-2-hydroxyglutarate dehydrogenase (EC 1.1.99.2). Genes: TOT_030000113 (J4C3Q5)
  (S)-2-hydroxyglutarate + A = 2-oxoglutarate + AH2 [RHEA:21252]
Other members. Genes: TOT_010000670 (J4D5W3)

Pathway: tricarboxylic acid cycle (carbohydrate metabolism) in Theileria orientalis strain Shintoku.
